A KEGG organism pathway
Organism: Nostoc cf. commune (Prokaryotes > Bacteria > Cyanobacteriota > Nostoc)
Derived from the reference map by orthology, which does not show that the pathway is active here.
Only part of this genome's gene assignments is listed here.

Reactions:
  L-Asparagine => L-Aspartate. L-Asparagine + H2O <=> L-Aspartate + Ammonia (R00485, EC 3.5.1.1). Catalysed by L-asparaginase: ANSO36C_35970; L-asparaginase / beta-aspartyl-peptidase: ANSO36C_34460, ANSO36C_42340.
  3-Cyano-L-alanine => gamma-Glutamyl-beta-cyanoalanine. 3-Cyano-L-alanine + L-Glutamate <=> gamma-Glutamyl-beta-cyanoalanine + H2O (R03970, EC 2.3.2.2). Catalysed by gamma-glutamyltranspeptidase / glutathione hydrolase: ggt (ANSO36C_54390).
  3-Aminopropiononitrile => gamma-Glutamyl-beta-aminopropiononitrile. 3-Aminopropiononitrile + L-Glutamate <=> gamma-Glutamyl-beta-aminopropiononitrile + H2O (R03971, EC 2.3.2.2). Catalysed by gamma-glutamyltranspeptidase / glutathione hydrolase: ggt.
  Glycine <=> L-Serine. 5,10-Methylenetetrahydrofolate + Glycine + H2O <=> Tetrahydrofolate + L-Serine (R00945, EC 2.1.2.1). Catalysed by glycine hydroxymethyltransferase: glyA (ANSO36C_41570).

This pathway is Cyanoamino acid metabolism - Nostoc cf. commune.
KEGG pathway ncf00460
Class: Metabolism > Metabolism of other amino acids
